AMP biosynthesis via de novo pathway in Streptomyces griseoflavus Tu4000

Class: Purine metabolism. Proteins placed by automatic annotation (unreviewed entries).

Sub-pathway: AMP from IMP
Step 1 of 2: adenylosuccinate synthase (EC 6.3.4.4). Genes: purA (SSRG_02988, D9XJT8)
  IMP + L-aspartate + GTP = N(6)-(1,2-dicarboxyethyl)-AMP + GDP + phosphate + 2 H(+) [RHEA:15753]
Step 2 of 2: adenylosuccinate lyase (EC 4.3.2.2). Genes: SSRG_05412 (D9XX15)
  N(6)-(1,2-dicarboxyethyl)-AMP = fumarate + AMP [RHEA:16853]
  (2S)-2-[5-amino-1-(5-phospho-beta-D-ribosyl)imidazole-4-carboxamido]succinate = 5-amino-1-(5-phospho-beta-D-ribosyl)imidazole-4-carboxamide + fumarate [RHEA:23920]
